Organism: Corchorus capsularis

Inferred computationally, by protein orthology, from the curated rice pathway; names of forms and residue numbers follow that pathway's proteins.

Steps, following the curated links (steps without a link are placed after those that make their inputs):

1. 4,4-dimethyl-5alpha-cholesta-8,24-dien-3-beta-ol+NAD(P)H+O2->4alpha-hydroxymethyl-4beta-methyl-5alpha-cholesta-8,24-dien-3beta-ol+NAD(P)++H2O
Equation: 4,4-dimethyl-5alpha-cholesta-8,24-dien-3-beta-ol + NAD(P)H + O2 -> 4alpha-hydroxymethyl-4beta-methyl-5alpha-cholesta-8,24-dien-3beta-ol + NAD(P)+ + H2O
Takes place in: cytosol
Where:
  NAD(P)H = any of NADH, NADPH
  NAD(P)+ = any of NAD+, NADP+
Followed by: step 2

2. 4alpha-hydroxymethyl-4beta-methyl-5alpha-cholesta-8,24-dien-3beta-ol+NAD(P)H+O2->4alpha-formyl-4beta-methyl-5alpha-cholesta-8,24-dien-3beta-ol+NAD(P)++H2O
Equation: 4alpha-hydroxymethyl-4beta-methyl-5alpha-cholesta-8,24-dien-3beta-ol + O2 + NAD(P)H -> 4alpha-formyl-4beta-methyl-5alpha-cholesta-8,24-dien-3beta-ol + NAD(P)+ + 2 H2O
Takes place in: cytosol
Followed by: step 3

3. 4alpha-formyl-4beta-methyl-5alpha-cholesta-8,24-dien-3beta-ol+NAD(P)H+O2->4alpha-carboxy-4beta-methyl-5alpha-cholesta-8,24-dien-3beta-ol+NAD(P)++H2O
Equation: 4alpha-formyl-4beta-methyl-5alpha-cholesta-8,24-dien-3beta-ol + NAD(P)H + O2 -> 4alpha-carboxy-4beta-methyl-5alpha-cholesta-8,24-dien-3beta-ol + NAD(P)+ + H2O
Takes place in: cytosol
Enzyme or catalyst: CCACVL1_23092, C-4 methylsterol oxidase activity (EC 1.14.18.9)

4. 4-alpha-methyl zymosterol+NAD(P)H+O2->4alpha-hydroxymethyl-5alpha-cholesta-8,24-dien-3beta-ol+NAD(P)++H2O
Equation: 4-alpha-methyl zymosterol + NAD(P)H + O2 -> 4alpha-hydroxymethyl-5alpha-cholesta-8,24-dien-3beta-ol + NAD(P)+ + H2O
Takes place in: cytosol
Followed by: step 5

5. 4alpha-hydroxymethyl-5alpha-cholesta-8,24-dien-3beta-ol+NAD(P)H+O2->4alpha-formyl-5alpha-cholesta-8,24-dien-3beta-ol+NAD(P)++H2O
Equation: 4alpha-hydroxymethyl-5alpha-cholesta-8,24-dien-3beta-ol + NAD(P)H + O2 -> 4alpha-formyl-5alpha-cholesta-8,24-dien-3beta-ol + NAD(P)+ + 2 H2O
Takes place in: cytosol
Followed by: step 6

6. 4alpha-formyl-5alpha-cholesta-8,24-dien-3beta-ol+NAD(P)H+O2->4alpha-carboxy-5alpha-cholesta-8,24-dien-3beta-ol+NAD(P)++H2O
Equation: 4alpha-formyl-5alpha-cholesta-8,24-dien-3beta-ol + NAD(P)H + O2 -> 4alpha-carboxy-5alpha-cholesta-8,24-dien-3beta-ol + NAD(P)+ + H2O
Takes place in: cytosol

7. Farnesyl-diphosphate farnesyltransferase
Equation: FAPP -> PPi + PSQPP
Takes place in: cytosol
Enzyme or catalyst: CCACVL1_16773, obsolete farnesyl-diphosphate farnesyltransferase activity (EC 2.5.1.21)
Where:
  FAPP = 2-trans,6-trans-farnesyl diphosphate(3-)
  PSQPP = presqualene diphosphate
Followed by: step 8

8. presqualene diphosphate+NAD(P)H->squalene+NAD(P)++diphosphate
Equation: PSQPP + NAD(P)H -> SQNE + NAD(P)+ + PPi
Takes place in: cytosol
Enzyme or catalyst: CCACVL1_16773, obsolete farnesyl-diphosphate farnesyltransferase activity (EC 2.5.1.21)
Where:
  SQNE = squalene

9. zymosterol->5alpha-cholesta-7,24-dien-3beta-ol
Equation: ZSOL -> 5alpha-cholesta-7,24-dien-3beta-ol
Takes place in: cytosol
Enzyme or catalyst: Homologues of 3-beta-hydroxysteroid-Delta-isomerase (LOC_OS01G01369.1), cholestenol delta-isomerase activity (EC 5.3.3.5)
Where:
  ZSOL = zymosterol
  Homologues of 3-beta-hydroxysteroid-Delta-isomerase (LOC_OS01G01369.1) = any of CCACVL1_21756, CCACVL1_08116

Genes (4): CCACVL1_08116, CCACVL1_16773, CCACVL1_21756, CCACVL1_23092

Name of the pathway: Cholesterol biosynthesis I
Plant Reactome R-CCP-1119559; GO: obsolete cholesterol biosynthetic process via lathosterol (GO:0033490)

Parent pathway: Fatty acid and lipid metabolism